Coenzyme metabolism > prenylquinone biosynthesis > 4-hydroxybenzoate biosynthesis > p-coumarate:CoA ligase (4CL)
Zea mays, MapMan bin assignment (MapMan store resource 537)

Identifier: 7.8.1.1
Parent bin: Coenzyme metabolism > prenylquinone biosynthesis > 4-hydroxybenzoate biosynthesis

Genes assigned to this bin (3):
- LOC100191997 (uncharacterized LOC100191997)
- LOC100382272 (uncharacterized LOC100382272)
- LOC103653401 (4-coumarate--CoA ligase 1 pseudogene)
